Organism: Salmonella enterica subsp. enterica serovar Typhimurium str. SL1344. Proteins placed by automatic annotation (unreviewed entries).

Sub-pathway: UMP from uridine
Step 1 of 1: uridine/cytidine kinase (EC 2.7.1.48). Genes: udk (SL1344_2099, A0A0H3NDE3)
  uridine + ATP = UMP + ADP + H(+) [RHEA:16825]
  cytidine + ATP = CMP + ADP + H(+) [RHEA:24674]

Sub-pathway: uracil from uridine (phosphorylase route)
Step 1 of 1: uridine phosphorylase (EC 2.4.2.3); pyrimidine-nucleoside phosphorylase (EC 2.4.2.2). Genes: udp (SL1344_3922, A0A0H3NHX6)
  uridine + phosphate = alpha-D-ribose 1-phosphate + uracil [RHEA:24388]

Sub-pathway: UMP from uracil
Step 1 of 1: uracil phosphoribosyltransferase (EC 2.4.2.9). Genes: upp (SL1344_2461, A0A0H3NFX0)
  UMP + diphosphate = 5-phospho-alpha-D-ribose 1-diphosphate + uracil [RHEA:13017]

Pathway: UMP biosynthesis via salvage pathway (pyrimidine metabolism) in Salmonella enterica subsp. enterica serovar Typhimurium str. SL1344.
